# MIRBASE_MIR8784

Organism: Gossypium raimondii
Source: PlantGSEA

Predicted targets of miR8784

Genes (5):
- Gorai.008G297900
- Gorai.009G034100
- Gorai.009G180700
- Gorai.007G115000
- Gorai.009G011800
